IMP biosynthesis via salvage pathway in Marinilactibacillus piezotolerans

Class: Purine metabolism. Proteins placed by automatic annotation (unreviewed entries).

Sub-pathway: IMP from hypoxanthine
Step 1 of 1: hypoxanthine phosphoribosyltransferase (EC 2.4.2.8). Genes: SAMN04488569_102919 (A0A1I3Z6J1)
  IMP + diphosphate = hypoxanthine + 5-phospho-alpha-D-ribose 1-diphosphate [RHEA:17973]
  GMP + diphosphate = guanine + 5-phospho-alpha-D-ribose 1-diphosphate [RHEA:25424]
